Carbohydrate metabolism > mannose metabolism > phosphomannose isomerase (PMI)
Petunia axillaris, MapMan bin assignment (PLAZA 5.0)

Identifier: 3.6.1
Parent bin: Carbohydrate metabolism > mannose metabolism

Genes assigned to this bin (2):
- Peaxi162Scf00104g00094
- Peaxi162Scf00394g00617
